# Cysteine and methionine metabolism - Microbacterium aurantiacum
KEGG pathway mcw00270
Organism: Microbacterium aurantiacum (Prokaryotes > Bacteria > Actinomycetota > Microbacterium)
Projected from a reference pathway through KEGG orthologs, so not all of it need apply to this organism.
Only part of this genome's gene assignments is listed here.
Class: Metabolism > Amino acid metabolism

Cysteine and methionine are sulfur-containing amino acids. Cysteine is synthesized from serine through different pathways in different organism groups. In bacteria and plants, cysteine is converted from serine (via acetylserine) by transfer of hydrogen sulfide. In animals, methionine-derived homocysteine is used as sulfur source and its condensation product with serine (cystathionine) is converted to cysteine. Cysteine is metabolized to pyruvate in multiple routes. Methionine is an essential amino acid, which animals cannot synthesize. In bacteria and plants, methionine is synthesized from aspartate. S-Adenosylmethionine (SAM), synthesized from methionine and ATP, is a methyl group donor in many important transfer reactions including DNA methylation for regulation of gene expression. SAM may also be used to regenerate methionine in the methionine salvage pathway.

Cysteine biosynthesis, serine => cysteine (module M00021, complete in this genome)
(1) L-Serine <=> O-Acetyl-L-serine. L-Serine + Acetyl-CoA <=> O-Acetyl-L-serine + CoA (R00586, EC 2.3.1.30). Catalysed by serine O-acetyltransferase: A8L33_08025.
(2) O-Acetyl-L-serine + Hydrogen sulfide => L-Cysteine. O-Acetyl-L-serine + Hydrogen sulfide <=> L-Cysteine + Acetate (R00897, EC 2.5.1.47). Catalysed by cysteine synthase: A8L33_08030, A8L33_08035.

Methionine biosynthesis, aspartate => homoserine => methionine (module M00017, partly present)
(1) L-Aspartate => 4-Phospho-L-aspartate. Reaction R00480.
(2) 4-Phospho-L-aspartate => L-Aspartate 4-semialdehyde. L-Aspartate 4-semialdehyde + Orthophosphate + NADP+ <=> 4-Phospho-L-aspartate + NADPH + H+ (R02291, EC 1.2.1.11). Catalysed by aspartate-semialdehyde dehydrogenase: A8L33_13855.
(3) L-Aspartate 4-semialdehyde <=> L-Homoserine. L-Homoserine + NAD+ <=> L-Aspartate 4-semialdehyde + NADH + H+ (R01773, EC 1.1.1.3). Catalysed by homoserine dehydrogenase: A8L33_07995, A8L33_14915. Alternatively: L-Homoserine + NADP+ <=> L-Aspartate 4-semialdehyde + NADPH + H+ (R01775, EC 1.1.1.3). Catalysed by homoserine dehydrogenase: A8L33_07995, A8L33_14915.
(4) L-Homoserine <=> O-Succinyl-L-homoserine. Succinyl-CoA + L-Homoserine <=> CoA + O-Succinyl-L-homoserine (R01777, EC 2.3.1.46). Catalysed by homoserine O-acetyltransferase/O-succinyltransferase: A8L33_07745.
(5) O-Succinyl-L-homoserine => L-Cystathionine. O-Succinyl-L-homoserine + L-Cysteine <=> L-Cystathionine + Succinate (R03260, EC 2.5.1.48). Catalysed by cystathionine gamma-synthase: A8L33_05265.
(6) From the product of step 3: L-Homoserine => O-Phospho-L-homoserine. ATP + L-Homoserine <=> ADP + O-Phospho-L-homoserine (R01771, EC 2.7.1.39). Catalysed by homoserine kinase: A8L33_08005.
(7) O-Phospho-L-homoserine => L-Cystathionine. Reaction R13363.
(8) L-Cystathionine => L-Homocysteine. L-Cystathionine + H2O <=> L-Homocysteine + Ammonia + Pyruvate (R01286, EC 4.4.1.13). Catalysed by cysteine-S-conjugate beta-lyase: A8L33_09540.
(9) L-Homocysteine => L-Methionine. 5-Methyltetrahydropteroyltri-L-glutamate + L-Homocysteine <=> Tetrahydropteroyltri-L-glutamate + L-Methionine (R04405, EC 2.1.1.14). Catalysed by 5-methyltetrahydropteroyltriglutamate--homocysteine methyltransferase: A8L33_03290.

Methionine degradation (module M00035, partly present)
(1) L-Methionine => S-Adenosyl-L-methionine. Orthophosphate + Diphosphate + S-Adenosyl-L-methionine <=> ATP + L-Methionine + H2O (R00177, EC 2.5.1.6). Catalysed by S-adenosylmethionine synthetase: A8L33_10145.
(2) S-Adenosyl-L-methionine => S-Adenosyl-L-homocysteine. Reaction R04858.
(3) S-Adenosyl-L-homocysteine => L-Homocysteine. S-Adenosyl-L-homocysteine + H2O <=> Adenosine + L-Homocysteine (R00192, EC 3.13.2.1). Catalysed by adenosylhomocysteinase: A8L33_07530.
(4) L-Serine + L-Homocysteine => L-Cystathionine. Reaction R01290.

Further reactions
* 5'-Methylthioadenosine => 5-Methylthio-D-ribose. 5'-Methylthioadenosine + H2O <=> Adenine + 5-Methylthio-D-ribose (R01401, EC 3.2.2.9). Catalysed by adenosylhomocysteine nucleosidase: A8L33_00740.
* S-Adenosyl-L-homocysteine => S-Ribosyl-L-homocysteine. S-Adenosyl-L-homocysteine + H2O <=> S-Ribosyl-L-homocysteine + Adenine (R00194, EC 3.2.2.9). Catalysed by adenosylhomocysteine nucleosidase: A8L33_00740.
* Methanethiol => L-Methionine. O-Acetyl-L-homoserine + Methanethiol <=> L-Methionine + Acetate (R00651, EC 2.5.1.49). Catalysed by O-acetylhomoserine (thiol)-lyase: A8L33_07755, A8L33_10130, A8L33_14035.
* 5'-Methylthioadenosine => 5'-S-Methyl-5'-thioinosine. 5'-Methylthioadenosine + H2O <=> 5'-S-Methyl-5'-thioinosine + Ammonia (R09660, EC 3.5.4.31). Catalysed by 5-methylthioadenosine/S-adenosylhomocysteine deaminase: A8L33_01835, A8L33_04315.
* S-Inosyl-L-homocysteine => S-Adenosyl-L-homocysteine. S-Adenosyl-L-homocysteine + H2O <=> S-Inosyl-L-homocysteine + Ammonia (R00193, EC 3.5.4.28). Catalysed by 5-methylthioadenosine/S-adenosylhomocysteine deaminase: A8L33_01835, A8L33_04315.
* L-Homoserine => O-Acetyl-L-homoserine. Acetyl-CoA + L-Homoserine <=> CoA + O-Acetyl-L-homoserine (R01776, EC 2.3.1.31). Catalysed by homoserine O-acetyltransferase/O-succinyltransferase: A8L33_07745.
* O-Acetyl-L-homoserine => L-Homocysteine. O-Acetyl-L-homoserine + Hydrogen sulfide <=> L-Homocysteine + Acetate (R01287, EC 2.5.1.49). Catalysed by O-acetylhomoserine (thiol)-lyase: A8L33_07755, A8L33_10130, A8L33_14035.
* O-Acetyl-L-homoserine => L-Homocysteine. O-Acetyl-L-homoserine + Thiosulfate + Thioredoxin + H+ <=> L-Homocysteine + Sulfite + Thioredoxin disulfide + Acetate (R02026). Catalysed by cystathionine gamma-synthase: A8L33_05265; O-acetylhomoserine (thiol)-lyase: A8L33_07755, A8L33_10130, A8L33_14035.
* O-Acetyl-L-homoserine => L-Cystathionine. O-Acetyl-L-homoserine + L-Cysteine <=> L-Cystathionine + Acetate (R03217, EC 2.5.1.48). Catalysed by cystathionine gamma-synthase: A8L33_05265.
* O-Succinyl-L-homoserine => 2-Oxobutanoate. O-Succinyl-L-homoserine + H2O <=> 2-Oxobutanoate + Succinate + Ammonia (R00999, EC 2.5.1.48). Catalysed by cystathionine gamma-synthase: A8L33_05265.
* 2-Oxobutanoate <=> (S)-2-Aminobutanoate. (S)-2-Aminobutanoate + 2-Oxoglutarate <=> 2-Oxobutanoate + L-Glutamate (R10991, EC 2.6.1.42). Catalysed by branched-chain amino acid aminotransferase: A8L33_11590.
* O-Succinyl-L-homoserine => L-Homocysteine. O-Succinyl-L-homoserine + Hydrogen sulfide <=> L-Homocysteine + Succinate (R01288, EC 2.5.1.48). Catalysed by cystathionine gamma-synthase: A8L33_05265.
* L-Cysteine <=> Pyruvate. L-Cysteine + H2O <=> Hydrogen sulfide + Pyruvate + Ammonia (R00782, EC 4.4.1.13). Catalysed by cysteine-S-conjugate beta-lyase: A8L33_09540.
* 3-Sulfino-L-alanine => 3-Sulfinylpyruvate. 3-Sulfino-L-alanine + 2-Oxoglutarate <=> 3-Sulfinylpyruvate + L-Glutamate (R02619, EC 2.6.1.1). Catalysed by aspartate aminotransferase: A8L33_00245.
* Mercaptopyruvate => 3-Mercaptolactate. 3-Mercaptolactate + NAD+ <=> Mercaptopyruvate + NADH + H+ (R03104, EC 1.1.1.27). Catalysed by L-lactate dehydrogenase: A8L33_04965.
* Mercaptopyruvate => Pyruvate. Mercaptopyruvate + Thioredoxin <=> Hydrogen sulfide + Pyruvate + Thioredoxin disulfide (R03105, EC 2.8.1.2). Catalysed by thiosulfate/3-mercaptopyruvate sulfurtransferase: A8L33_12785.
* L-Cysteine <=> Mercaptopyruvate. L-Cysteine + 2-Oxoglutarate <=> Mercaptopyruvate + Glutamate (R00896, EC 2.6.1.1). Catalysed by aspartate aminotransferase: A8L33_00245.
* L-Cysteate <=> 3-Sulfopyruvate. L-Cysteate + 2-Oxoglutarate <=> 3-Sulfopyruvate + L-Glutamate (R02433, EC 2.6.1.1). Catalysed by aspartate aminotransferase: A8L33_00245.
* L-Cystine => Thiocysteine. L-Cystine + H2O <=> Pyruvate + Ammonia + Thiocysteine (R02408, EC 4.4.1.13). Catalysed by cysteine-S-conjugate beta-lyase: A8L33_09540.
* L-Serine => Dehydroalanine. L-Serine <=> Dehydroalanine + H2O (R00590, EC 4.3.1.17). Catalysed by L-serine dehydratase: A8L33_01195.
* O-Phospho-L-serine <=> 3-Phosphonooxypyruvate. O-Phospho-L-serine + 2-Oxoglutarate <=> 3-Phosphonooxypyruvate + L-Glutamate (R04173, EC 2.6.1.52). Catalysed by phosphoserine aminotransferase: A8L33_13440.
* 3-Phosphonooxypyruvate <=> 3-Phospho-D-glycerate. 3-Phospho-D-glycerate + NAD+ <=> 3-Phosphonooxypyruvate + NADH + H+ (R01513, EC 1.1.1.95). Catalysed by D-3-phosphoglycerate dehydrogenase / 2-oxoglutarate reductase: A8L33_11610.
* O-Phospho-L-serine => L-Cysteine. O-Phospho-L-serine + Hydrogen sulfide <=> L-Cysteine + Orthophosphate (R07274, EC 2.5.1.47). Catalysed by cysteine synthase: A8L33_08030, A8L33_08035.
* 1-Aminocyclopropane-1-carboxylate => 2-Oxobutanoate. 1-Aminocyclopropane-1-carboxylate + H2O <=> 2-Oxobutanoate + Ammonia (R00997, EC 3.5.99.7). Catalysed by 1-aminocyclopropane-1-carboxylate deaminase: A8L33_08190.
* (2R)-3-Sulfolactate <=> 3-Sulfopyruvate. (2R)-3-Sulfolactate + NAD+ <=> 3-Sulfopyruvate + NADH + H+ (R07136, EC 1.1.1.37). Catalysed by malate dehydrogenase: A8L33_04715.

Modules complete in this genome
* Cysteine biosynthesis, serine => cysteine (M00021)
